Erythritol degradation in Candidatus Micropelagius thuwalensis

Class: Carbohydrate metabolism. Proteins placed by automatic annotation (unreviewed entries).

Member: L-erythrulose-1-phosphate isomerase (EC 5.3.1.33). Genes: tpiA (RS24_00240, U2XQC7)
  L-erythrulose 1-phosphate = D-erythrulose 4-phosphate [RHEA:49588]
